# Galactose metabolism - Sphingorhabdus lacus
KEGG pathway slaa00052
Organism: Sphingorhabdus lacus (Prokaryotes > Bacteria > Alphaproteobacteria > Sphingorhabdus)
Genes are placed on KEGG's reference pathway by orthology. The organism may not use every step.
Only part of this genome's gene assignments is listed here.
Class: Metabolism > Carbohydrate metabolism

[Galactose degradation, Leloir pathway, galactose => alpha-D-glucose-1P (module M00632, complete in this genome)]
(1) D-Galactose <=> alpha-D-Galactose (R10619, EC 5.1.3.3). Catalysed by aldose 1-epimerase: EUU25_16400.
(2) alpha-D-Galactose => alpha-D-Galactose 1-phosphate. ATP + alpha-D-Galactose <=> ADP + alpha-D-Galactose 1-phosphate (R01092, EC 2.7.1.6). Catalysed by galactokinase: EUU25_14395.
(3) alpha-D-Galactose 1-phosphate + UDP-glucose <=> UDP-alpha-D-galactose + D-Glucose 1-phosphate. UDP-glucose + alpha-D-Galactose 1-phosphate <=> D-Glucose 1-phosphate + UDP-alpha-D-galactose (R00955, EC 2.7.7.12). Catalysed by UDPglucose--hexose-1-phosphate uridylyltransferase: EUU25_14400.
(4) UDP-alpha-D-galactose <=> UDP-glucose. UDP-glucose <=> UDP-alpha-D-galactose (R00291, EC 5.1.3.2). Catalysed by UDP-glucose 4-epimerase: galE (EUU25_07940).

[Further reactions]
  alpha-D-Glucose <=> alpha-D-Glucose 6-phosphate. ATP + alpha-D-Glucose <=> ADP + alpha-D-Glucose 6-phosphate (R01786, EC 2.7.1.2). Catalysed by glucokinase: glk (EUU25_02560).
  Galactan => D-Galactose. Galactan + H2O <=> D-Galactose + Galactan (R01105, EC 3.2.1.23). Catalysed by beta-galactosidase: EUU25_12890.
  alpha-D-Galactosyl-(1->3)-1D-myo-inositol <=> D-Galactose + myo-Inositol. alpha-D-Galactosyl-(1->3)-1D-myo-inositol + H2O <=> myo-Inositol + D-Galactose (R01194, EC 3.2.1.22). Catalysed by alpha-galactosidase: EUU25_01365.
  Raffinose => Sucrose. Raffinose + H2O <=> D-Galactose + Sucrose (R01103, EC 3.2.1.22). Catalysed by alpha-galactosidase: EUU25_01365.
  Sucrose => D-Glucose + D-Fructose. Sucrose + H2O <=> D-Fructose + D-Glucose (R00801, EC 3.2.1.20). Catalysed by alpha-glucosidase: EUU25_06545, EUU25_06550.
  Melibiose => D-Galactose + D-Glucose. Melibiose + H2O <=> D-Galactose + D-Glucose (R01101, EC 3.2.1.22). Catalysed by alpha-galactosidase: EUU25_01365.
  Stachyose => D-Galactose + Raffinose. Stachyose + H2O <=> Raffinose + D-Galactose (R03634, EC 3.2.1.22). Catalysed by alpha-galactosidase: EUU25_01365.
  D-Gal alpha 1->6D-Gal alpha 1->6D-Glucose => Melibiose + D-Galactose. D-Gal alpha 1->6D-Gal alpha 1->6D-Glucose + H2O <=> D-Galactose + Melibiose (R05549, EC 3.2.1.22). Catalysed by alpha-galactosidase: EUU25_01365.
  D-Glucose 1-phosphate <=> UDP-glucose. UTP + D-Glucose 1-phosphate <=> Diphosphate + UDP-glucose (R00289, EC 2.7.7.9). Catalysed by UTP--glucose-1-phosphate uridylyltransferase: galU (EUU25_01865).
  3-beta-D-Galactosyl-sn-glycerol <=> Glycerol + D-Galactose. 3-beta-D-Galactosyl-sn-glycerol + H2O <=> D-Galactose + Glycerol (R01104, EC 3.2.1.22). Catalysed by alpha-galactosidase: EUU25_01365.
  Epimelibiose <=> D-Mannose + D-Galactose. Epimelibiose + H2O <=> D-Mannose + D-Galactose (R01329, EC 3.2.1.22). Catalysed by alpha-galactosidase: EUU25_01365.
  Melibiitol <=> D-Sorbitol + D-Galactose. Melibiitol + H2O <=> D-Sorbitol + D-Galactose (R02926, EC 3.2.1.22). Catalysed by alpha-galactosidase: EUU25_01365.

[Modules complete in this genome]
  Galactose degradation, Leloir pathway, galactose => alpha-D-glucose-1P (M00632)
  UDP-Gal biosynthesis, Gal => UDP-Gal (M00554)
